Pno1
Organism: Mus musculus (translated from human by orthology)
Evidence: text mining, prediction, high-throughput screens or automatic expansion of pathway diagrams; not curated as such by hand
Identifier: Q9CPS7
Protein name: RNA-binding protein PNO1

Text-mined or predicted regulation:
1. Transcription factors without a cited paper, each regulates transcription of Pno1: Ctcf, Mitf, Sox2 [PAZAR, DoRothEA confidence D]; Max [ENCODE-proximal]